1-deoxy-D-xylulose 5-phosphate biosynthesis in Trichococcus pasteurii

Class: Metabolic intermediate biosynthesis. Proteins placed by automatic annotation (unreviewed entries).

Other members. Genes: TPAS_2405 (A0A1W1IIE0)
